TRNA-queuosine biosynthesis in Natranaerovirga hydrolytica

Class: tRNA modification. Proteins placed by automatic annotation (unreviewed entries).

Member: tRNA-guanosine(34) preQ1 transglycosylase (EC 2.4.2.29). Genes: tgt (EDC19_0192, A0A4R1MYV9)
  7-aminomethyl-7-carbaguanine + guanosine(34) in tRNA = 7-aminomethyl-7-carbaguanosine(34) in tRNA + guanine [RHEA:24104]
Member: S-adenosylmethionine:tRNA ribosyltransferase-isomerase (EC 2.4.99.17). Genes: queA (EDC19_2009, A0A4R1MSF3)
  7-aminomethyl-7-carbaguanosine(34) in tRNA + S-adenosyl-L-methionine = epoxyqueuosine(34) in tRNA + adenine + L-methionine + 2 H(+) [RHEA:32155]
